Solute transport > carrier-mediated transport > CPA superfamily > CPA-2 family > proton:potassium cation antiporter (KEA)
Sorghum bicolor, MapMan bin assignment (PLAZA 5.0)

Identifier: 24.2.8.2.2
Parent bin: Solute transport > carrier-mediated transport > CPA superfamily > CPA-2 family

Genes assigned to this bin (4):
LOC8061446, LOC8071480, LOC8076484, LOC8076719
